L-arginine biosynthesis in Spirosoma oryzae

Class: Amino-acid biosynthesis. Proteins placed by automatic annotation (unreviewed entries).

Sub-pathway: N(2)-acetyl-L-ornithine from L-glutamate
Step 2 of 4: acetylglutamate kinase (EC 2.7.2.8). Genes: argB (CLV58_12738, A0A2T0S6P4)
  N-acetyl-L-glutamate + ATP = N-acetyl-L-glutamyl 5-phosphate + ADP [RHEA:14629]
Step 3 of 4: N-acetyl-gamma-glutamyl-phosphate reductase (EC 1.2.1.38). Genes: argC (CLV58_10967, A0A2T0SY75)
  N-acetyl-L-glutamate 5-semialdehyde + phosphate + NADP(+) = N-acetyl-L-glutamyl 5-phosphate + NADPH + H(+) [RHEA:21588]

Sub-pathway: carbamoyl phosphate from bicarbonate
Step 1 of 1: carbamoyl-phosphate synthase (glutamine-hydrolyzing) (EC 6.3.5.5). Genes: carA (CLV58_106110, A0A2T0T5I4)
  hydrogencarbonate + L-glutamine + 2 ATP + H2O = carbamoyl phosphate + L-glutamate + 2 ADP + phosphate + 2 H(+) [RHEA:18633]
  L-glutamine + H2O = L-glutamate + NH4(+) [RHEA:15889]

Sub-pathway: L-arginine from L-ornithine and carbamoyl phosphate
Step 3 of 3: argininosuccinate lyase (EC 4.3.2.1). Genes: argH (CLV58_15013, A0A2T0RK61)
  2-(N(omega)-L-arginino)succinate = fumarate + L-arginine [RHEA:24020]

Not placed at a step:
Member: N-succinylornithine carbamoyltransferase (EC 2.1.3.11). Genes: argF' (CLV58_12739, A0A2T0S6Q1)
  N(2)-succinyl-L-ornithine + carbamoyl phosphate = N(2)-succinyl-L-citrulline + phosphate + H(+) [RHEA:25884]
Other members. Genes: CLV58_10969 (A0A2T0SY45)
